Pathway: Butanoate metabolism - Gulosibacter molinativorax
KEGG pathway gmn00650
Organism: Gulosibacter molinativorax (Prokaryotes > Bacteria > Actinomycetota > Gulosibacter)
Projected from a reference pathway through KEGG orthologs, so not all of it need apply to this organism.
Class: Metabolism > Carbohydrate metabolism

## GABA (gamma-Aminobutyrate) shunt (module M00027, complete in this genome)
(1) L-Glutamate => 4-Aminobutanoate. L-Glutamate <=> 4-Aminobutanoate + CO2 (R00261, EC 4.1.1.15). Catalysed by glutamate decarboxylase: gadB (GMOLON4_674).
(2) 4-Aminobutanoate <=> Succinate semialdehyde. 4-Aminobutanoate + 2-Oxoglutarate <=> Succinate semialdehyde + L-Glutamate (R01648, EC 2.6.1.19). Catalysed by 4-aminobutyrate aminotransferase / (S)-3-amino-2-methylpropionate transaminase / 5-aminovalerate transaminase: gabT (GMOLON4_1869).
(3) Succinate semialdehyde => Succinate. Succinate semialdehyde + NAD+ + H2O <=> Succinate + NADH + H+ (R00713, EC 1.2.1.16). Catalysed by succinate-semialdehyde dehydrogenase / glutarate-semialdehyde dehydrogenase: gabD (GMOLON4_1371), sad (GMOLON4_1497), gabD (GMOLON4_1938), gabD (GMOLON4_2283), gabD (GMOLON4_2706), gabD (GMOLON4_3056), chnE (GMOLON4_913). Alternatively: Succinate semialdehyde + NADP+ + H2O <=> Succinate + NADPH + H+ (R00714, EC 1.2.1.16, 1.2.1.79). Catalysed by succinate-semialdehyde dehydrogenase / glutarate-semialdehyde dehydrogenase: gabD, sad, chnE.

## Further reactions
Acetyl-CoA <=> Acetoacetyl-CoA. 2 Acetyl-CoA <=> CoA + Acetoacetyl-CoA (R00238, EC 2.3.1.9). Catalysed by acetyl-CoA C-acetyltransferase: fadA (GMOLON4_1237), paaJ (GMOLON4_1823), phbA (GMOLON4_2248).
(S)-3-Hydroxy-3-methylglutaryl-CoA => Acetoacetate + Acetyl-CoA. (S)-3-Hydroxy-3-methylglutaryl-CoA <=> Acetyl-CoA + Acetoacetate (R01360, EC 4.1.3.4). Catalysed by hydroxymethylglutaryl-CoA lyase: hmgL (GMOLON4_3254).
Acetoacetate <=> Acetoacetyl-CoA. Succinyl-CoA + Acetoacetate <=> Succinate + Acetoacetyl-CoA (R00410, EC 2.8.3.5). Catalysed by 3-oxoacid CoA-transferase subunit A: scoA (GMOLON4_2250); 3-oxoacid CoA-transferase subunit B: scoB (GMOLON4_2249).
Succinate <=> Fumarate. Quinone + Succinate <=> Hydroquinone + Fumarate (R02164, EC 1.3.5.1). Catalysed by succinate dehydrogenase flavoprotein subunit: sdhA (GMOLON4_2908); succinate dehydrogenase iron-sulfur subunit: sdhB (GMOLON4_2907); succinate dehydrogenase cytochrome b subunit: sdhC (GMOLON4_2910); succinate dehydrogenase membrane anchor subunit: sdhD (GMOLON4_2909).
Pyruvate => (S)-2-Acetolactate. (S)-2-Acetolactate + CO2 <=> 2 Pyruvate (R00226, EC 2.2.1.6). Catalysed by acetolactate synthase I/II/III large subunit: ilvG (GMOLON4_1264), ilvB (GMOLON4_1877), atrC (GMOLON4_2195), ilvG (GMOLON4_2298); acetolactate synthase I/III small subunit: ilvH (GMOLON4_1876).
(R)-Acetoin <=> (R,R)-Butane-2,3-diol. (R,R)-Butane-2,3-diol + NAD+ <=> (R)-Acetoin + NADH + H+ (R02946, EC 1.1.1.4). Catalysed by (R,R)-butanediol dehydrogenase / meso-butanediol dehydrogenase / diacetyl reductase: bdhA (GMOLON4_2271), adh (GMOLON4_3154).
Diacetyl => (R)-Acetoin. (R)-Acetoin + NAD+ <=> Diacetyl + NADH + H+ (R02855, EC 1.1.1.303). Catalysed by (R,R)-butanediol dehydrogenase / meso-butanediol dehydrogenase / diacetyl reductase: bdhA, adh.
(S)-3-Hydroxybutanoyl-CoA <=> Acetoacetyl-CoA. (S)-3-Hydroxybutanoyl-CoA + NADP+ <=> Acetoacetyl-CoA + NADPH + H+ (R01976, EC 1.1.1.157). Catalysed by 3-hydroxybutyryl-CoA dehydrogenase: hbd (GMOLON4_1236), paaH (GMOLON4_1457), hbd (GMOLON4_629), mmgB (GMOLON4_911).
2-Hydroxyglutarate <=> 2-Hydroxyglutaryl-CoA. Acetyl-CoA + 2-Hydroxyglutarate <=> Acetate + 2-Hydroxyglutaryl-CoA (R04000, EC 2.8.3.12). Catalysed by glutaconate CoA-transferase, subunit A: catI (GMOLON4_301); glutaconate CoA-transferase, subunit B: catJ (GMOLON4_302).
meso-2,3-Butanediol <=> (S)-Acetoin. meso-2,3-Butanediol + NAD+ <=> (S)-Acetoin + NADH + H+ (R10504, EC 1.1.1.-). Catalysed by (R,R)-butanediol dehydrogenase / meso-butanediol dehydrogenase / diacetyl reductase: bdhA, adh.

## Other genes on the map
argD (GMOLON4_370): Acetylornithine aminotransferase ArgD [K29020; EC 5.1.1.15]

## Modules complete in this genome
GABA (gamma-Aminobutyrate) shunt (M00027)
